Vesicle trafficking > post-Golgi trafficking > vesicle tethering > RAB-GTPase guanyl-nucleotide exchange > RAB-H1 GTPase nucleotide exchange factor (LOT)
Setaria viridis, MapMan bin assignment (PLAZA 5.0)

Identifier: 22.3.4.3.1
Parent bin: Vesicle trafficking > post-Golgi trafficking > vesicle tethering > RAB-GTPase guanyl-nucleotide exchange

Genes assigned to this bin (1):
- LOC117838725 (uncharacterized LOC117838725)
